NADH dehydrogenase in Microbacterium testaceum StLB037

Genome GCF_000202635.1 (Actinomycetota); 1 of 15 orthologous groups present.

- NuoL, Membrane H+-translocase/NADH:ubiquinone oxidoreductase subunit 5 (chain L)/Multisubunit Na+/H+ antiporter, MnhA subunit (COG1009; EC 7.1.1.2): MTES_RS06735 (WP_043361132.1, 489 aa), MTES_RS07160 (WP_013584558.1, 975 aa)
Not found in this genome: NuoB (COG0377), NuoD (COG0649), NuoK (COG0713), NuoA (COG0838), NuoJ (COG0839), NuoC (COG0852), NuoH (COG1005), NuoN (COG1007), NuoM (COG1008), NuoG (COG1034), NuoI (COG1143), NuoF (COG1894), NuoE (COG1905), NDUFA12 (COG3761)
